Pathway: Glutathione metabolism - Thermobispora bispora
KEGG pathway tbi00480
Organism: Thermobispora bispora (Prokaryotes > Bacteria > Actinomycetota > Thermobispora)
Derived from the reference map by orthology, which does not show that the pathway is active here.
Class: Metabolism > Metabolism of other amino acids

Reactions:
  L-Glutamate => gamma-L-Glutamyl-L-cysteine. ATP + L-Glutamate + L-Cysteine <=> ADP + Orthophosphate + gamma-L-Glutamyl-L-cysteine (R00894, EC 6.3.2.2). Catalysed by glutamate---cysteine ligase: Tbis_2651; glutamate---cysteine ligase / carboxylate-amine ligase: Tbis_0674, Tbis_3494.
  5-Oxoproline => L-Glutamate. ATP + 5-Oxoproline + 2 H2O <=> ADP + Orthophosphate + L-Glutamate (R00251, EC 3.5.2.9). Catalysed by 5-oxoprolinase (ATP-hydrolysing) subunit A: Tbis_2401.
  Glutathione => Cys-Gly + L-Glutamate. Glutathione + H2O <=> Cys-Gly + L-Glutamate (R00494, EC 3.4.19.13). Catalysed by gamma-glutamyltranspeptidase / glutathione hydrolase: Tbis_0825.
  Cys-Gly => Glycine + L-Cysteine. Cys-Gly + H2O <=> L-Cysteine + Glycine (R00899, EC 3.4.11.1, 3.4.11.2). Catalysed by leucyl aminopeptidase: Tbis_1271, Tbis_3016; aminopeptidase N: Tbis_2534.
  Glutathione + L-Amino acid => (5-L-Glutamyl)-L-amino acid + Cys-Gly. Glutathione + L-Amino acid <=> Cys-Gly + (5-L-Glutamyl)-L-amino acid (R01262, EC 2.3.2.2). Catalysed by gamma-glutamyltranspeptidase / glutathione hydrolase: Tbis_0825.
  R-S-Glutathione => R-S-Cysteinylglycine + L-Glutamate. R-S-Glutathione + H2O <=> R-S-Cysteinylglycine + L-Glutamate (R03916, EC 2.3.2.2). Catalysed by gamma-glutamyltranspeptidase / glutathione hydrolase: Tbis_0825.
  R-S-Cysteinylglycine => S-Substituted L-cysteine + Glycine. R-S-Cysteinylglycine + H2O <=> S-Substituted L-cysteine + Glycine (R04951, EC 3.4.11.1, 3.4.11.2). Catalysed by leucyl aminopeptidase: Tbis_1271, Tbis_3016; aminopeptidase N: Tbis_2534.
  NADP+ => NADPH. Isocitrate + NADP+ <=> 2-Oxoglutarate + CO2 + NADPH + H+ (R00267, EC 1.1.1.42). Catalysed by isocitrate dehydrogenase: Tbis_0665.
  NADP+ => NADPH. 6-Phospho-D-gluconate + NADP+ <=> D-Ribulose 5-phosphate + CO2 + NADPH + H+ (R01528, EC 1.1.1.44). Catalysed by 6-phosphogluconate dehydrogenase: Tbis_0003, Tbis_2102.
  NADP+ => NADPH. beta-D-Glucose 6-phosphate + NADP+ <=> D-Glucono-1,5-lactone 6-phosphate + NADPH + H+ (R02736, EC 1.1.1.363, 1.1.1.49). Catalysed by glucose-6-phosphate 1-dehydrogenase: Tbis_1983.
